Coenzyme F0 biosynthesis in Hoyosella altamirensis

Class: Cofactor biosynthesis. Proteins placed by automatic annotation (unreviewed entries).

Member: 5-amino-6-(D-ribitylamino)uracil--L-tyrosine 4-hydroxyphenyl transferase (EC 2.5.1.147); 7,8-didemethyl-8-hydroxy-5-deazariboflavin synthase (EC 4.3.1.32). Genes: FHU29_000519 (A0A839RHK0)
  5-amino-6-(D-ribitylamino)uracil + L-tyrosine + S-adenosyl-L-methionine = 5-amino-5-(4-hydroxybenzyl)-6-(D-ribitylimino)-5,6-dihydrouracil + 2-iminoacetate + 5'-deoxyadenosine + L-methionine + H(+) [RHEA:55200]
  5-amino-5-(4-hydroxybenzyl)-6-(D-ribitylimino)-5,6-dihydrouracil + S-adenosyl-L-methionine = 7,8-didemethyl-8-hydroxy-5-deazariboflavin + 5'-deoxyadenosine + L-methionine + NH4(+) + H(+) [RHEA:55204]
